# Xanthomonas citri pv. bilvae NCPPB 1759

Carbohydrate-active enzymes of this genome, by CAZy family (locus or protein name [GenBank protein]).
Taxonomy ID: 487854
Lineage: cellular organisms; Bacteria; Pseudomonadati; Pseudomonadota; Gammaproteobacteria; Lysobacterales; Lysobacteraceae; Xanthomonas; Xanthomonas citri group; Xanthomonas citri
Glycoside Hydrolases (GH) in 88 proteins; GlycosylTransferases (GT) in 49 proteins; Polysaccharide Lyases (PL) in 2 proteins; Carbohydrate Esterases (CE) in 7 proteins; Carbohydrate-Binding Modules (CBM) in 14 proteins

GH1
  ACSAMZ_03040 [YAR56827.1]
GH2
  ACSAMZ_20165 (GalB) [YAR56218.1]
  ACSAMZ_07570 (GalA) [YAR57569.1]
  ACSAMZ_14750 [YAR55308.1]
GH3
  ACSAMZ_02470 [YAR56726.1]
  ACSAMZ_08270 [YAR58145.1]
  ACSAMZ_06485 [YAR57395.1]
  ACSAMZ_07700 (NagZ) [YAR57594.1]
  ACSAMZ_14755 [YAR55309.1]
  ACSAMZ_20065 [YAR56201.1]
GH4
  ACSAMZ_14780 [YAR55313.1]
GH5
  ACSAMZ_00140 [YAR56335.1]
  ACSAMZ_00150 [YAR56336.1]
  ACSAMZ_06505 [YAR57398.1]
  ACSAMZ_00155 [YAR56337.1]
GH5+CBM2
  ACSAMZ_17605 [YAR55791.1]
GH9
  ACSAMZ_10845 [YAR54677.1]
GH10
  ACSAMZ_20175 [YAR56220.1]
  ACSAMZ_20160 [YAR56217.1]
  ACSAMZ_20180 [YAR56221.1]
GH12
  ACSAMZ_04210 [YAR57023.1]
GH13
  ACSAMZ_18530 (TreY) [YAR55945.1]
  ACSAMZ_01185 [YAR56516.1]
  ACSAMZ_16655 [YAR55631.1]
  ACSAMZ_11250 [YAR58197.1]
  ACSAMZ_01190 (TreS) [YAR56517.1]
  ACSAMZ_04290 [YAR57035.1]
GH15
  ACSAMZ_15435 [YAR55422.1]
  ACSAMZ_19310 [YAR56074.1]
GH16
  ACSAMZ_07165 [YAR57503.1]
GH18
  ACSAMZ_14740 [YAR55306.1]
GH19
  ACSAMZ_18320 [YAR55907.1]
GH20
  ACSAMZ_14745 [YAR55307.1]
GH23
  ACSAMZ_10520 [YAR58052.1]
  ACSAMZ_21475 [YAR58450.1]
  ACSAMZ_03970 [YAR56982.1]
GH23+CBM50
  ACSAMZ_11630 [YAR54797.1]
  ACSAMZ_05385 [YAR57211.1]
GH28
  ACSAMZ_17360 [YAR55752.1]
  ACSAMZ_10230 [YAR58005.1]
GH29
  ACSAMZ_14735 [YAR55305.1]
GH30
  ACSAMZ_15965 [YAR55509.1]
GH31
  ACSAMZ_06395 [YAR57379.1]
GH33
  ACSAMZ_14815 [YAR55318.1]
GH35
  ACSAMZ_14795 [YAR55315.1]
  ACSAMZ_06390 (GalD) [YAR57378.1]
  ACSAMZ_10940 [YAR58189.1]
  ACSAMZ_14765 [YAR55310.1]
GH37
  ACSAMZ_17650 (TreA) [YAR55796.1]
GH39
  ACSAMZ_19175 [YAR56049.1]
GH43
  ACSAMZ_10905 [YAR54687.1]
  ACSAMZ_20200 [YAR56224.1]
GH43+CBM91
  ACSAMZ_19830 [YAR56164.1]
  ACSAMZ_01240 [YAR56527.1]
  ACSAMZ_20060 [YAR58305.1]
GH51
  ACSAMZ_07175 [YAR57505.1]
GH53
  ACSAMZ_07575 [YAR57570.1]
  ACSAMZ_17730 [YAR55808.1]
GH67
  ACSAMZ_20045 [YAR58304.1]
GH73
  ACSAMZ_14355 (FlgJ) [YAR55254.1]
GH74
  ACSAMZ_06380 [YAR57376.1]
GH77
  ACSAMZ_18535 [YAR55946.1]
GH89
  ACSAMZ_17115 [YAR55712.1]
GH92
  ACSAMZ_20670 [YAR56293.1]
  ACSAMZ_04395 [YAR57053.1]
GH94
  ACSAMZ_19895 [YAR56175.1]
GH95
  ACSAMZ_06400 [YAR57380.1]
GH97
  ACSAMZ_05160 [YAR57181.1]
GH103
  ACSAMZ_12170 [YAR54883.1]
  ACSAMZ_17355 (MltB) [YAR55751.1]
  ACSAMZ_20375 [YAR56247.1]
GH108
  ACSAMZ_08970 [YAR57817.1]
GH121
  ACSAMZ_10910 [YAR54688.1]
GH125
  ACSAMZ_14785 [YAR55314.1]
GH144
  ACSAMZ_09885 [YAR57956.1]
GH146
  ACSAMZ_10890 [YAR54685.1]
GH158
  ACSAMZ_16680 [YAR55635.1]
GH186
  ACSAMZ_20315 [YAR58309.1]
GHnc
  ACSAMZ_05960 [YAR57302.1]
  ACSAMZ_20845 (fragment) [YAR58345.1]
  ACSAMZ_18590 [YAR55956.1]
  ACSAMZ_03585 [YAR56921.1]
  ACSAMZ_21750 [YAR58500.1]
GT1
  ACSAMZ_02210 [YAR56684.1]
GT2
  ACSAMZ_14570 [YAR55285.1]
  ACSAMZ_17580 (MdoH) [YAR55788.1]
  ACSAMZ_06585 (PgaC) [YAR57411.1]
  ACSAMZ_09520 [YAR57905.1]
  ACSAMZ_03185 [YAR56851.1]
  ACSAMZ_19340 [YAR56080.1]
  ACSAMZ_02270 [YAR56694.1]
  ACSAMZ_11100 [YAR54713.1]
  ACSAMZ_04125 [YAR58099.1]
  ACSAMZ_04135 [YAR57013.1]
  ACSAMZ_02795 [YAR56788.1]
  ACSAMZ_04165 (BcsA) [YAR57016.1]
GT2+GT2
  ACSAMZ_03765 [YAR56948.1]
GT2+GTnc
  ACSAMZ_14910 [YAR55335.1]
GT4
  ACSAMZ_07485 [YAR57559.1]
  ACSAMZ_00215 [YAR56347.1]
  ACSAMZ_06010 [YAR57310.1]
  ACSAMZ_00255 [YAR56355.1]
  ACSAMZ_00220 [YAR56348.1]
  ACSAMZ_11165 (GumH) [YAR54724.1]
  ACSAMZ_06015 [YAR57311.1]
  ACSAMZ_03770 [YAR58093.1]
  ACSAMZ_03050 [YAR56828.1]
  ACSAMZ_04405 [YAR57055.1]
GT5
  ACSAMZ_18550 (GlgA) [YAR55949.1]
GT9
  ACSAMZ_05425 [YAR57218.1]
GT19
  ACSAMZ_08080 (LpxB) [YAR57665.1]
GT20
  ACSAMZ_15440 (OtsA) [YAR55423.1]
GT25
  ACSAMZ_00675 [YAR56428.1]
GT26
  ACSAMZ_00250 (fragment) [YAR56354.1]
  ACSAMZ_11140 [YAR54719.1]
GT28
  ACSAMZ_16745 (MurG) [YAR55648.1]
GT30
  ACSAMZ_04420 (WaaA) [YAR57058.1]
GT32
  ACSAMZ_10820 [YAR54673.1]
GT41
  ACSAMZ_15920 [YAR55500.1]
GT51
  ACSAMZ_14905 (MrcB) [YAR55334.1]
  ACSAMZ_13865 (PbpC) [YAR55171.1]
  ACSAMZ_14575 (MtgA) [YAR55286.1]
  ACSAMZ_04815 [YAR57123.1]
GT70
  ACSAMZ_11150 [YAR54721.1]
GT94
  ACSAMZ_11160 [YAR54723.1]
GT119
  ACSAMZ_16750 (FtsW) [YAR55649.1]
  ACSAMZ_17365 (RodA) [YAR55753.1]
GT121
  ACSAMZ_02790 [YAR56787.1]
  ACSAMZ_04410 [YAR57056.1]
GTnc
  ACSAMZ_17000 [YAR55692.1]
  ACSAMZ_04100 [YAR57007.1]
PL1
  ACSAMZ_10225 (fragment) [YAR58004.1]
PL3
  ACSAMZ_12655 [YAR54964.1]
CE4
  ACSAMZ_01145 (PuuE) [YAR56508.1]
  ACSAMZ_04250 [YAR57028.1]
CE9
  ACSAMZ_17085 (NagA) [YAR55707.1]
CE11
  ACSAMZ_16715 (LpxC) [YAR55642.1]
CE12
  ACSAMZ_01265 [YAR56532.1]
CE20
  ACSAMZ_06385 [YAR57377.1]
  ACSAMZ_20050 [YAR56199.1]
CBM48+GH13
  ACSAMZ_07290 (GlgX) [YAR57525.1]
  ACSAMZ_18545 [YAR55948.1]
  ACSAMZ_01195 (GlgB) [YAR56518.1]
  ACSAMZ_18520 (GlgX) [YAR55943.1]
  ACSAMZ_18540 (TreZ) [YAR55947.1]
CBM50
  ACSAMZ_06155 [YAR57338.1]
  ACSAMZ_02590 [YAR56749.1]
  ACSAMZ_02765 [YAR56782.1]